Organism: Hericium alpestre. Proteins placed by automatic annotation (unreviewed entries).

Sub-pathway: 4-aminobenzoate from chorismate
Step 1 of 2: aminodeoxychorismate synthase (EC 2.6.1.85). Genes: EWM64_g2022 (A0A4Z0A4N6)
  chorismate + L-glutamine = 4-amino-4-deoxychorismate + L-glutamate [RHEA:11672]

Not placed at a step:
Other members. Genes: EWM64_g9803 (A0A4Y9ZKR9), EWM64_g4219 (A0A4Y9ZZZ9)

Pathway: tetrahydrofolate biosynthesis (cofactor biosynthesis) in Hericium alpestre.
